# Cell cycle organisation > germline development > male germ cell division > regulatory factor (DUO3)

Organism: Aquilegia oxysepala
Source: MapMan bin assignment (PLAZA 5.0)

Genes assigned to this bin (1):
- Aqoxy1G00468

Identifier: 13.7.1.3
Parent bin: Cell cycle organisation > germline development > male germ cell division
